Sphingolipid metabolism - Flagellimonas marinaquae
KEGG pathway maqi00600
Organism: Flagellimonas marinaquae (Prokaryotes > Bacteria > Bacteroidota > Flagellimonas)
The steps and any description are KEGG's general ones. This genome's genes are matched to them by orthology.
Class: Metabolism > Lipid metabolism

## Reactions
Lactosylceramide => Glucosylceramide. Lactosylceramide + H2O <=> Glucosylceramide + D-Galactose (R03355, EC 3.2.1.23). Catalysed by beta-galactosidase: LDL77_02140.
Gangliotriaosylceramide-II3 sulfate => Lactosylceramide sulfate. Gangliotriaosylceramide-II3 sulfate + H2O <=> Lactosylceramide sulfate + N-Acetyl-D-galactosamine (R12963, EC 3.2.1.52). Catalysed by hexosaminidase: LDL77_03290.
Globoside => alpha-D-Galactosyl-(1->4)-beta-D-galactosyl-(1->4)-beta-D-glucosyl-(1<->1)-ceramide. alpha-D-Galactosyl-(1->4)-beta-D-galactosyl-(1->4)-beta-D-glucosyl-(1<->1)-ceramide + N-Acetyl-D-galactosamine <=> Globoside + H2O (R04184, EC 3.2.1.52). Catalysed by hexosaminidase: LDL77_03290.
N-Acetyl-D-galactosaminyl-(N-acetylneuraminyl)-D-galactosyl-D-glucosylceramide => GM3. N-Acetyl-D-galactosaminyl-(N-acetylneuraminyl)-D-galactosyl-D-glucosylceramide + H2O <=> GM3 + N-Acetyl-D-galactosamine (R04586, EC 3.2.1.52). Catalysed by hexosaminidase: LDL77_03290.
GA2 => Lactosylceramide. GA2 + H2O <=> Lactosylceramide + N-Acetyl-D-galactosamine (R03492, EC 3.2.1.52). Catalysed by hexosaminidase: LDL77_03290.
